A KEGG organism pathway
Organism: Anaerocolumna chitinilytica (Prokaryotes > Bacteria > Clostridia > Anaerocolumna)
Genes are placed on KEGG's reference pathway by orthology. The organism may not use every step.

## Reaction sequence 1
Step 1: Uracil <=> 5,6-Dihydrouracil. 5,6-Dihydrouracil + NAD+ <=> Uracil + NADH + H+ (R00977, EC 1.3.1.1). Catalysed by dihydropyrimidine dehydrogenase (NAD+) subunit PreA: bsdcttw_03620.
Step 2: 5,6-Dihydrouracil <=> 3-Ureidopropionate. 5,6-Dihydrouracil + H2O <=> 3-Ureidopropionate (R02269, EC 3.5.2.2). Catalysed by dihydropyrimidinase: bsdcttw_03610.
Step 3: 3-Ureidopropionate <=> beta-Alanine. 3-Ureidopropionate + H2O <=> beta-Alanine + CO2 + Ammonia (R00905, EC 3.5.1.6). Catalysed by beta-ureidopropionase / N-carbamoyl-L-amino-acid hydrolase: bsdcttw_03630.
Step 4: New starting compound: Thymine => (R)-5,6-Dihydrothymine. (R)-5,6-Dihydrothymine + NAD+ <=> Thymine + NADH + H+ (R11026, EC 1.3.1.1). Catalysed by dihydropyrimidine dehydrogenase (NAD+) subunit PreA: bsdcttw_03620.
Step 5: (R)-5,6-Dihydrothymine => (R)-3-Ureidoisobutyrate. (R)-5,6-Dihydrothymine + H2O <=> (R)-3-Ureidoisobutyrate (R03055, EC 3.5.2.2). Catalysed by dihydropyrimidinase: bsdcttw_03610.
Step 6: (R)-3-Ureidoisobutyrate => (R)-3-Amino-2-methylpropanoate. (R)-3-Ureidoisobutyrate + H2O <=> (R)-3-Amino-2-methylpropanoate + CO2 + Ammonia (R04666, EC 3.5.1.6). Catalysed by beta-ureidopropionase / N-carbamoyl-L-amino-acid hydrolase: bsdcttw_03630.

## Further reactions
* beta-Alanine <=> 3-Oxopropanoate. beta-Alanine + 2-Oxoglutarate <=> 3-Oxopropanoate + L-Glutamate (R00908, EC 2.6.1.120, 2.6.1.19). Catalysed by 4-aminobutyrate aminotransferase / (S)-3-amino-2-methylpropionate transaminase / 5-aminovalerate transaminase: gabT (bsdcttw_36490); beta-alanine---2-oxoglutarate transaminase: bsdcttw_03550.
* 3-Aminopropanal => beta-Alanine. 3-Aminopropanal + NAD+ + H2O <=> beta-Alanine + NADH + H+ (R00904, EC 1.2.1.3). Catalysed by aldehyde dehydrogenase (NAD+): bsdcttw_22940.
* 4-Aminobutyraldehyde => 4-Aminobutanoate. 4-Aminobutyraldehyde + NAD+ + H2O <=> 4-Aminobutanoate + NADH + H+ (R02549, EC 1.2.1.3). Catalysed by aldehyde dehydrogenase (NAD+): bsdcttw_22940.

Name of this pathway: beta-Alanine metabolism - Anaerocolumna chitinilytica
KEGG pathway acht00410
Class: Metabolism > Metabolism of other amino acids
